NAD(+) biosynthesis in Bifidobacterium scardovii

Class: Cofactor biosynthesis. Proteins placed by automatic annotation (unreviewed entries).

Sub-pathway: nicotinate D-ribonucleotide from nicotinate
Step 1 of 1: nicotinate phosphoribosyltransferase (EC 6.3.4.21). Genes: BSCA_0309 (A0A087D374)
  5-phospho-alpha-D-ribose 1-diphosphate + nicotinate + ATP + H2O = nicotinate beta-D-ribonucleotide + ADP + phosphate + diphosphate [RHEA:36163]

Sub-pathway: deamido-NAD(+) from nicotinate D-ribonucleotide
Step 1 of 1: nicotinate-nucleotide adenylyltransferase (EC 2.7.7.18). Genes: nadD (BSCA_1489, A0A087DH44)
  nicotinate beta-D-ribonucleotide + ATP + H(+) = deamido-NAD(+) + diphosphate [RHEA:22860]

Sub-pathway: NAD(+) from deamido-NAD(+) (L-Gln route)
Step 1 of 1: NAD(+) synthase (glutamine-hydrolyzing) (EC 6.3.5.1). Genes: nadE (BSCA_1477, A0A087DH32)
  deamido-NAD(+) + L-glutamine + ATP + H2O = L-glutamate + AMP + diphosphate + NAD(+) + H(+) [RHEA:24384]
